Prephenate biosynthesis in Dorcoceras hygrometricum

Class: Metabolic intermediate biosynthesis. Proteins placed by automatic annotation (unreviewed entries).

Sub-pathway: prephenate from chorismate
Step 1 of 1: chorismate mutase (EC 5.4.99.5). Genes: F511_05426 (A0A2Z7BFU2), F511_00468 (A0A2Z7BPF4), F511_21991 (A0A2Z7CA16)
  chorismate = prephenate [RHEA:13897]
